L-lysine biosynthesis via DAP pathway in Azospirillum doebereinerae

Class: Amino-acid biosynthesis. Proteins placed by automatic annotation (unreviewed entries).

Sub-pathway: (S)-tetrahydrodipicolinate from L-aspartate
Step 1 of 4: aspartate kinase (EC 2.7.2.4). Genes: EJ913_24895 (A0A433J2J6)
  L-aspartate + ATP = 4-phospho-L-aspartate + ADP [RHEA:23776]
Step 2 of 4: aspartate-semialdehyde dehydrogenase (EC 1.2.1.11). Genes: asd (EJ913_10290, A0A3S0XNQ7)
  L-aspartate 4-semialdehyde + phosphate + NADP(+) = 4-phospho-L-aspartate + NADPH + H(+) [RHEA:24284]
Step 3 of 4: 4-hydroxy-tetrahydrodipicolinate synthase (EC 4.3.3.7). Genes: dapA (EJ913_09815, A0A3S0V6U5), dapA (EJ913_19690, A0A433J5N5)
  L-aspartate 4-semialdehyde + pyruvate = (2S,4S)-4-hydroxy-2,3,4,5-tetrahydrodipicolinate + H2O + H(+) [RHEA:34171]
Step 4 of 4: 4-hydroxy-tetrahydrodipicolinate reductase (EC 1.17.1.8). Genes: dapB (EJ913_09285, A0A433JBK9)
  (S)-2,3,4,5-tetrahydrodipicolinate + NADP(+) + H2O = (2S,4S)-4-hydroxy-2,3,4,5-tetrahydrodipicolinate + NADPH + H(+) [RHEA:35331]
  (S)-2,3,4,5-tetrahydrodipicolinate + NAD(+) + H2O = (2S,4S)-4-hydroxy-2,3,4,5-tetrahydrodipicolinate + NADH + H(+) [RHEA:35323]

Sub-pathway: LL-2,6-diaminopimelate from (S)-tetrahydrodipicolinate (succinylase route)
Step 1 of 3: 2,3,4,5-tetrahydropyridine-2,6-dicarboxylate N-succinyltransferase (EC 2.3.1.117). Genes: dapD (EJ913_04490, A0A3S0V8C3)
  (S)-2,3,4,5-tetrahydrodipicolinate + succinyl-CoA + H2O = (S)-2-succinylamino-6-oxoheptanedioate + CoA [RHEA:17325]
Step 3 of 3: succinyl-diaminopimelate desuccinylase (EC 3.5.1.18). Genes: dapE (EJ913_04495, A0A3S0XQG1)
  N-succinyl-(2S,6S)-2,6-diaminopimelate + H2O = (2S,6S)-2,6-diaminopimelate + succinate [RHEA:22608]

Sub-pathway: DL-2,6-diaminopimelate from LL-2,6-diaminopimelate
Step 1 of 1: diaminopimelate epimerase (EC 5.1.1.7). Genes: dapF (EJ913_01095, A0A433JF05)
  (2S,6S)-2,6-diaminopimelate = meso-2,6-diaminopimelate [RHEA:15393]

Sub-pathway: L-lysine from DL-2,6-diaminopimelate
Step 1 of 1: diaminopimelate decarboxylase (EC 4.1.1.20). Genes: lysA (EJ913_28665, A0A3S0X761)
  meso-2,6-diaminopimelate + H(+) = L-lysine + CO2 [RHEA:15101]
